Histidine metabolism in Kluyveromyces marxianus
Subsystem of kma (Kluyveromyces_marxianus-GEM), a genome-scale metabolic model of Kluyveromyces marxianus. It holds 14 reactions and 16 genes.

1. beta-Alanyl-N(pai)-methyl-L-histidine  hydrolase (R03288), EC 3.4.13.5, 3.4.13.20
   beta-alanyl-N(pi)-methyl-L-histidine + H2O <-> beta-alanine + N(pros)-methyl-L-histidine  (cytoplasm)
   Genes: DUG1_KLMA_30695 or DUG2_KLMA_50084

2. R01071 C3 (ATP+5-Phospho-alpha-D-ribose1-diphosphate=>1-(5-Phospho-D-ribosyl)-ATP+Diphosphate) (01271)
   ATP + PRPP -> 5-phosphoribosyl-ATP + diphosphate  (cytoplasm)
   Genes: HIS1_KLMA_40338

3. R04035 C3 (1-(5-Phospho-D-ribosyl)-ATP+H2O=>Phosphoribosyl-AMP+Diphosphate) (00525)
   5-phosphoribosyl-ATP + H2O -> 1-(5-phosphoribosyl)-5-AMP + diphosphate  (cytoplasm)
   Genes: HIS4_KLMA_10065

4. R04037 C3 (Phosphoribosyl-AMP+H2O<=>5-(5-Phospho-D-ribosylaminoformimino)-1-(5-phosphoribosyl)-imidazole-4-carboxamide) (00938)
   1-(5-phosphoribosyl)-5-AMP + H2O <-> 1-(5-phospho-D-ribosyl)-5-[(5-phospho-D-ribosylamino)methylideneamino]imidazole-4-carboxamide  (cytoplasm)
   Genes: HIS4_KLMA_10065

5. R04640 C3 (5-(5-Phospho-D-ribosylaminoformimino)-1-(5-phosphoribosyl)-imidazole-4-carboxamide<=>N-(5'-Phospho-D-1'-ribulosylformimino)-5-amino-1-(5''-phospho-D-ribosyl)-4-imidazolecarboxamide) (01360)
   1-(5-phospho-D-ribosyl)-5-[(5-phospho-D-ribosylamino)methylideneamino]imidazole-4-carboxamide <-> 5-[(5-phospho-1-deoxy-D-ribulos-1-ylamino)methylideneamino]-1-(5-phospho-D-ribosyl)imidazole-4-carboxamide  (cytoplasm)
   Genes: HIS6_KLMA_50477

6. R04558 C3 (N-(5'-Phospho-D-1'-ribulosylformimino)-5-amino-1-(5''-phospho-D-ribosyl)-4-imidazolecarboxamide+L-Glutamine<=>D-erythro-1-(Imidazol-4-yl)glycerol3-phosphate+1-(5'-Phosphoribosyl)-5-amino-4-imidazolecarboxamide+L-Glutamate) (00325)
   5-[(5-phospho-1-deoxy-D-ribulos-1-ylamino)methylideneamino]-1-(5-phospho-D-ribosyl)imidazole-4-carboxamide + L-glutamine <-> AICAR + D-erythro-1-(imidazol-4-yl)glycerol 3-phosphate + L-glutamate  (cytoplasm)
   Genes: HIS7_KLMA_20413

7. R03457 C3 (D-erythro-1-(Imidazol-4-yl)glycerol3-phosphate<=>3-(Imidazol-4-yl)-2-oxopropylphosphate+H2O) (01005)
   D-erythro-1-(imidazol-4-yl)glycerol 3-phosphate <-> 3-(imidazol-4-yl)-2-oxopropyl dihydrogen phosphate + H2O  (cytoplasm)
   Genes: HIS3_KLMA_50038

8. R03243 C3 (L-Histidinolphosphate+2-Oxoglutarate<=>3-(Imidazol-4-yl)-2-oxopropylphosphate+L-Glutamate) (00107)
   2-oxoglutarate + L-histidinol phosphate <-> 3-(imidazol-4-yl)-2-oxopropyl dihydrogen phosphate + L-glutamate  (cytoplasm)
   Genes: HIS5_KLMA_80165

9. R02150 C3 (Histamine+Oxygen+H2O=>Imidazole-4-acetaldehyde+NH3+Hydrogenperoxide) (00504)
   H2O + histamine + oxygen -> hydrogen peroxide + imidazole-4-acetaldehyde + NH3  (cytoplasm)
   Genes: AO-I_KLMA_60327

10. R03013 C3 (L-Histidinolphosphate+H2O=>L-Histidinol+Orthophosphate) (00538)
   H2O + L-histidinol phosphate -> L-histidinol + phosphate  (cytoplasm)
   Genes: HIS2_KLMA_10436

11. R03012 C3 (L-Histidinol+NAD+<=>L-Histidinal+NADH+H+) (01832)
   L-histidinol + NAD <-> H+ + L-histidinal + NADH  (cytoplasm)
   Genes: HIS4_KLMA_10065

12. R01163 C3 (L-Histidinal+H2O+NAD+=>L-Histidine+NADH+H+) (01831)
   H2O + L-histidinal + NAD -> H+ + L-histidine + NADH  (cytoplasm)
   Genes: HIS4_KLMA_10065

13. R01159 C3 (L-Histidine+S-Adenosyl-L-methionine=>N(pi)-Methyl-L-histidine+S-Adenosyl-L-homocysteine) (01158)
   L-histidine + S-adenosyl-L-methionine -> N(pros)-methyl-L-histidine + S-adenosyl-L-homocysteine  (cytoplasm)
   Genes: RMT2_KLMA_20552

14. R04996 C3 (Methylimidazoleacetaldehyde+NAD++H2O<=>Methylimidazoleaceticacid+NADH+H+) (00467)
   H2O + methylimidazole acetaldehyde + NAD <-> H+ + methylimidazoleacetic acid + NADH  (cytoplasm)
   Genes: ALD2_KLMA_20673 or ALD4_KLMA_50012 or ALD5_KLMA_40404 or ALD6_KLMA_10742 or aldA_KLMA_20672